# Folate transport and metabolism - Paralichthys olivaceus (Japanese flounder)
KEGG pathway pov04981
Organism: Paralichthys olivaceus (Japanese flounder) (Eukaryotes > Animals > Fishes > other Teleostei)
Projected from a reference pathway through KEGG orthologs, so not all of it need apply to this organism.
Class: Organismal Systems > Digestive system

## Genes
- dhfr (109633678): dihydrofolate reductase [K00287; EC 1.5.1.3]
- 109638923: dihydrofolate reductase [K00287; EC 1.5.1.3]
- bhmt (109625962): betaine--homocysteine S-methyltransferase 1-like [K00544; EC 2.1.1.5]
- 109637078: betaine--homocysteine S-methyltransferase 1-like [K00544; EC 2.1.1.5]
- 109637079: betaine--homocysteine S-methyltransferase 1 [K00544; EC 2.1.1.5]
- 109638087: betaine--homocysteine S-methyltransferase 1-like [K00544; EC 2.1.1.5]
- 109625597: uncharacterized protein LOC109625597 [K00547; EC 2.1.1.10]
- mtr (109626681): methionine synthase [K00548; EC 2.1.1.13]
- tyms (109629878): thymidylate synthase [K00560; EC 2.1.1.45]
- 109630655: glycine hydroxymethyltransferase [K00600; EC 2.1.2.1]
- shmt2 (109635555): glycine hydroxymethyltransferase [K00600; EC 2.1.2.1]
- shmt1 (109641546): glycine hydroxymethyltransferase [K00600; EC 2.1.2.1]
- fpgs (109626570): folylpolyglutamate synthase [K01930; EC 6.3.2.17]
- 109639081: folylpolyglutamate synthase [K01930; EC 6.3.2.17]
- mthfs (109624750): 5-formyltetrahydrofolate cyclo-ligase [K01934; EC 6.3.3.2]
- abcc6a (109627704): multidrug resistance-associated protein 1-like isoform X1 [K05665; EC 7.6.2.3]
- abcc1 (109639477): multidrug resistance-associated protein 1-like isoform X1 [K05665; EC 7.6.2.3]
- 109643592: multidrug resistance-associated protein 1-like [K05665; EC 7.6.2.3]
- abcc2 (109630752): canalicular multispecific organic anion transporter 1 [K05666]
- abcc3 (109626908): canalicular multispecific organic anion transporter 2-like isoform X1 [K05667]
- wu:fb13g09 (109628097): multidrug resistance-associated protein 5 [K05668]
- abcc4 (109631443): multidrug resistance-associated protein 4 isoform X1 [K05673]
- 109634559: multidrug resistance-associated protein 4-like [K05673]
- 109640542: multidrug resistance-associated protein 4-like [K05673]
- abcg2d (109638265): ATP-binding cassette sub-family G member 2 [K05681]
- abcg2b (109639263): ATP-binding cassette sub-family G member 2-like isoform X1 [K05681]
- slc22a6l (109628331): solute carrier family 22 member 6 [K08203]
- folr (109634551): folate receptor beta [K13649]
- rtbdn (109647444): riboflavin-binding protein-like [K13649]
- slco2b1 (109645129): solute carrier organic anion transporter family member 2B1 isoform X1 [K14352]
- slc19a1 (109644289): folate transporter 1 isoform X1 [K14609]
- slc46a1 (109630269): proton-coupled folate transporter isoform X1 [K14613]
